A KEGG organism pathway
Organism: Tenacibaculum todarodis (Prokaryotes > Bacteria > Bacteroidota > Tenacibaculum)
The steps and any description are KEGG's general ones. This genome's genes are matched to them by orthology.
Only part of this genome's gene assignments is listed here.

[Genes]
* LPB136_10470: exodeoxyribonuclease III [K01142; EC 3.1.11.2]
* LPB136_13200: DNA-3-methyladenine glycosylase [K01246; EC 3.2.2.20]
* LPB136_01500: DNA ligase (NAD(+)) LigA [K01972; EC 6.5.1.2]
* LPB136_12685: DNA polymerase I [K02335; EC 2.7.7.7]
* LPB136_09510: A\/G-specific adenine glycosylase [K03575; EC 3.2.2.31]
* LPB136_05000: uracil-DNA glycosylase [K03648; EC 3.2.2.27]
* LPB136_05360: endonuclease III [K10773; EC 3.2.2.-, 4.2.99.18]

The pathway described above: Base excision repair - Tenacibaculum todarodis
KEGG pathway ten03410
Class: Genetic Information Processing > Replication and repair
